Organism: Flavobacterium frigoris PS1. Proteins placed by automatic annotation (unreviewed entries).

Sub-pathway: lipid IV(A) from (3R)-3-hydroxytetradecanoyl-[acyl-carrier-protein] and UDP-N-acetyl-alpha-D-glucosamine
Step 2 of 6: UDP-3-O-acyl-N-acetylglucosamine deacetylase (EC 3.5.1.108); 3-hydroxyacyl-[acyl-carrier-protein] dehydratase (EC 4.2.1.59). Genes: lpxC (HJ01_03111, H7FVB3)
  a UDP-3-O-[(3R)-3-hydroxyacyl]-N-acetyl-alpha-D-glucosamine + H2O = a UDP-3-O-[(3R)-3-hydroxyacyl]-alpha-D-glucosamine + acetate [RHEA:67816]
  a (3R)-hydroxyacyl-[ACP] = a (2E)-enoyl-[ACP] + H2O [RHEA:13097]
Step 6 of 6: tetraacyldisaccharide 4'-kinase (EC 2.7.1.130). Genes: lpxK (HJ01_00207, H7FM09)
  a lipid A disaccharide + ATP = a lipid IVA + ADP + H(+) [RHEA:67840]

Pathway: lipid IV(A) biosynthesis (glycolipid biosynthesis) in Flavobacterium frigoris PS1.
